Protein ubiquitination in Bombus vosnesenskii

Class: Protein modification. Proteins placed by automatic annotation (unreviewed entries).

Other members. Genes: LOC117230311 (A0A6J3JRR9), LOC117230297 (A0A6J3JRS7), LOC117230667 (A0A6J3JVU4), LOC117231191 (A0A6J3JWN8), LOC117230880 (A0A6J3JX48), LOC117231449 (A0A6J3JY64), LOC117231138 (A0A6J3JYE3), LOC117231409 (A0A6J3K0A0), LOC117231956 (A0A6J3K1D8), LOC117232104 (A0A6J3K253), LOC117232303 (A0A6J3K338), LOC117232492 (A0A6J3K3S9), LOC117232490 (A0A6J3K597), LOC117232831 (A0A6J3K5Q6), LOC117232905 (A0A6J3K7E5), LOC117233223 (A0A6J3K810), LOC117233556 (A0A6J3KCV1), LOC117235509 (A0A6J3KK12), LOC117235541 (A0A6J3KK70), LOC117235496 (A0A6J3KKI9), LOC117235875 (A0A6J3KMI2), LOC117235501 (A0A6J3KMQ2), LOC117235712 (A0A6J3KP32), LOC117236676 (A0A6J3KRL0), LOC117236811 (A0A6J3KSC5), LOC117236210 (A0A6J3KSL0), LOC117236933 (A0A6J3KVU3), LOC117237452 (A0A6J3KWJ9), LOC117237684 (A0A6J3KWQ5), LOC117237908 (A0A6J3KYN8), LOC117238424 (A0A6J3L0R3), LOC117238337 (A0A6J3L1A4), LOC117238313 (A0A6J3L1B6), LOC117238183 (A0A6J3L2S2), LOC117238198 (A0A6J3L3U8), LOC117238949 (A0A6J3L447), LOC117239725 (A0A6J3L722), LOC117239579 (A0A6J3L777), LOC117240378 (A0A6J3L9K6), LOC117241895 (A0A6J3LFB1), LOC117242066 (A0A6J3LGE1), LOC117242418 (A0A6J3LJS4), LOC117242591 (A0A6J3LKR5), LOC117242352 (A0A6J3LLP9), LOC117243364 (A0A6J3LNE9), LOC117243127 (A0A6J3LQH4)
